A KEGG organism pathway
Organism: Bacillus pumilus SAFR-032 (Prokaryotes > Bacteria > Bacilli > Bacillus)
The steps and any description are KEGG's general ones. This genome's genes are matched to them by orthology.

Genes:
  BPUM_2403: single-stranded-DNA-specific exonuclease RecJ [K07462; EC 3.1.-.-]
  BPUM_3719: single-stranded DNA-binding protein [K03111]
  BPUM_0004: recombinase RecF [K03629]
  BPUM_2260: DNA repair protein RecO [K03584]
  BPUM_0518: recombination protein RecR [K06187]
  BPUM_1598: recombinase RecA [K03553]
  BPUM_2551: DNA polymerase I [K02335; EC 2.7.7.7]
  BPUM_2416: ATP-dependent DNA helicase RuvA [K03550]
  BPUM_2415: ATP-dependent DNA helicase RuvB [K03551; EC 5.6.2.4]
  BPUM_1486: ATP-dependent DNA helicase RecG [K03655; EC 5.6.2.4]
  BPUM_2389: hypothetical protein [K03581; EC 3.1.11.5]
  dnaE (BPUM_2566): DNA polymerase III [K02337; EC 2.7.7.7]
  polC (BPUM_1557): DNA polymerase III [K03763; EC 2.7.7.7]
  BPUM_0002: DNA polymerase III subunit beta [K02338; EC 2.7.7.7]
  BPUM_0516: DNA polymerase III subunit gamma/tau [K02343; EC 2.7.7.7]
  BPUM_2289: DNA polymerase III subunit delta [K02340; EC 2.7.7.7]
  BPUM_0015: DNA polymerase III subunit delta' [K02341; EC 2.7.7.7]
  BPUM_1470: primosomal protein N' [K04066; EC 5.6.2.4]

Name of this pathway: Homologous recombination - Bacillus pumilus SAFR-032
KEGG pathway bpu03440
Class: Genetic Information Processing > Replication and repair
